Organism: Microvirga flocculans. Proteins placed by automatic annotation (unreviewed entries).

Sub-pathway: L-ornithine and urea from L-arginine
Step 1 of 1: arginase (EC 3.5.3.1). Genes: GGR34_003261 (A0A7W6IHI7)
  L-arginine + H2O = urea + L-ornithine [RHEA:20569]

Pathway: urea cycle (nitrogen metabolism) in Microvirga flocculans.
